# Mycobacterium tuberculosis CCDC5079

Carbohydrate-active enzymes of this genome, by CAZy family (locus or protein name [GenBank protein]).
Taxonomy ID: 443149
Lineage: cellular organisms; Bacteria; Bacillati; Actinomycetota; Actinomycetes; Mycobacteriales; Mycobacteriaceae; Mycobacterium; Mycobacterium tuberculosis complex; Mycobacterium tuberculosis
Glycoside Hydrolases (GH) in 33 proteins; GlycosylTransferases (GT) in 45 proteins; Carbohydrate Esterases (CE) in 14 proteins; Carbohydrate-Binding Modules (CBM) in 6 proteins

GH3 (2): CCDC5079_0222 [AEJ45412.1]; CCDC5079_0172 [AEJ45362.1]
GH5 (1): CCDC5079_2853 [AEJ48043.1]
GH6 (1): CCDC5079_0055 [AGL98499.1]
GH12 (1): CCDC5079_1006 (fragment) [AGL99588.1]
GH13 (4): CCDC5079_1230 [AEJ46420.1]; CCDC5079_0112 [AEJ45302.1]; CCDC5079_2281 [AGM01051.1]; CFBS_1666 (TreY) [AGM00099.1]
GH15 (1): CCDC5079_2221 [AGM00977.1]
GH16 (1): CCDC5079_0293 [AGL98764.1]
GH38 (1): CCDC5079_0605 (fragment) [AEJ45795.1]
GH57 (1): CCDC5079_2787 [AEJ47977.1]
GH65 (2): CCDC5079_1853 [AEJ47043.1]; CCDC5079_3148 [AEJ48337.1]
GH76 (1): CCDC5079_0341 [AEJ45531.1]
GH77 (1): CCDC5079_1643 [AEJ46833.1]
GH92 (1): CFBS_0610 [AGL99042.1]
GH183 (4): CCDC5079_1627 [AEJ46817.1]; CFBS_1850 [AGM00283.1]; CFBS_3929 [AGM02361.1]; CCDC5079_3439 [AEJ48628.1]
GHnc (8): CCDC5079_0945 [AEJ46135.1]; CCDC5079_0802 [AEJ45992.1]; CCDC5079_1138 [AEJ46328.1]; CCDC5079_1740 [AGM01030.1]; CCDC5079_2209 [AGM00962.1]; CCDC5079_3625 [AEJ48814.1]; CFBS_2675 [AGM01108.1]; CCDC5079_2327 [AEJ47517.1]
GT1 (5): CCDC5079_1421 [AEJ46611.1]; CCDC5079_2716 [AEJ47906.1]; CCDC5079_2513 [AEJ47703.1]; CCDC5079_2719 [AGM01556.1]; CFBS_1627 [AGM00060.1]
GT2 (14): CCDC5079_1412 [AEJ46602.1]; CCDC5079_3538 [AEJ48727.1]; CCDC5079_3510 [AEJ48699.1]; CCDC5079_3366 [AEJ48555.1]; CCDC5079_3515 [AEJ48704.1]; CCDC5079_1410 [AEJ46600.1]; CCDC5079_1415 [AEJ46605.1]; CCDC5079_0647 [AEJ45837.1]; CCDC5079_3013 [AEJ48203.1]; CCDC5079_0506 [AEJ45696.1]; CCDC5079_2715 [AGM01549.1]; CFBS_2172 (Ppm1) [AGM00605.1]; CFBS_1618 [AGM00051.1]; CFBS_1599 [AGM00032.1]
GT4 (7): CCDC5079_1120 [AEJ46310.1]; CCDC5079_0210 [AEJ45400.1]; CCDC5079_2024 [AEJ47214.1]; CCDC5079_2408 [AEJ47598.1]; CCDC5079_0455 [AGL98938.1]; CCDC5079_2788 [AEJ47978.1]; CFBS_0581 (PimB) [AGL99013.1]
GT20 (1): CCDC5079_3227 [AGM02139.1]
GT28 (1): CCDC5079_1990 [AEJ47180.1]
GT35 (1): CCDC5079_1231 [AEJ46421.1]
GT39 (1): CCDC5079_0926 [AEJ46116.1]
GT51 (2): CCDC5079_3413 [AEJ48602.1]; CCDC5079_0047 [AEJ45237.1]
GT53 (3): CCDC5079_3523 [AEJ48712.1]; CCDC5079_3522 [AEJ48711.1]; CCDC5079_3524 [AEJ48713.1]
GT81 (1): CCDC5079_1117 [AEJ46307.1]
GT83 (1): CCDC5079_1511 [AEJ46701.1]
GT85 (1): CCDC5079_3521 [AGM02453.1]
GT87 (2): CCDC5079_2017 [AGM00742.1]; CFBS_1237 (PimE) [AGL99669.1]
GT89 (1): CCDC5079_3535 [AEJ48724.1]
GT119 (3): CCDC5079_1991 [AEJ47181.1]; CCDC5079_0017 [AEJ45207.1]; CFBS_0022 (RodA) [AGL98454.1]
GTnc (1): CFBS_1626 (Wbbl2) [AGM00059.1]
CE1 (5): CCDC5079_3534 [AEJ48723.1]; CCDC5079_0115 [AEJ45305.1]; CCDC5079_3533 [AEJ48722.1]; CFBS_1978 (FbpB) [AGM00411.1]; CFBS_0996 (short fragment) [AGL99428.1]
CE4 (1): CFBS_1163 [AGL99595.1]
CE5 (5): CCDC5079_3198 [AEJ48387.1]; CCDC5079_3197 [AEJ48386.1]; CCDC5079_2128 [AEJ47318.1]; CCDC5079_1833 [AEJ47023.1]; CCDC5079_3456 (fragment) [AGM02379.1]
CE9 (1): CCDC5079_3082 [AEJ48271.1]
CE14 (2): CCDC5079_1082 [AEJ46272.1]; CCDC5079_1000 [AEJ46190.1]
CBM2 (1): CFBS_2094 [AGM00527.1]
CBM13 (1): CCDC5079_1318 [AEJ46508.1]
CBM48+GH13 (3): CCDC5079_1229 [AGL99843.1]; CCDC5079_1457 [AEJ46647.1]; CCDC5079_1459 [AEJ46649.1]
CBM50+CBM50+CBM50 (1): CCDC5079_1191 [AEJ46381.1]